Organism: Deinococcus hopiensis KR-140. Proteins placed by automatic annotation (unreviewed entries).

Sub-pathway: glycine from L-threonine
Step 1 of 2: L-threonine 3-dehydrogenase (EC 1.1.1.103). Genes: tdh (SAMN00790413_02673, A0A1W1VNW3)
  L-threonine + NAD(+) = (2S)-2-amino-3-oxobutanoate + NADH + H(+) [RHEA:13161]

Pathway: L-threonine degradation via oxydo-reductase pathway (amino-acid degradation) in Deinococcus hopiensis KR-140.
